Inositol phosphate metabolism in Lactobacillus salivarius HO66 ATCC 11741
Subsystem of AGORA2 Lactobacillus salivarius HO66 ATCC 11741, a genome-scale metabolic model of Lactobacillus salivarius HO66 ATCC 11741, version 2.01. It holds 3 reactions and 1 gene.
Reactions are grouped by the subsystem they have in other AGORA2 strains.

1. Myo-Inositol 1-Phosphatase, EC 3.1.3.25
   H2O + 1D-myo-inositol 1-phosphate(2-) → myo-inositol + phosphate  (cytoplasm)
   Genes: 525364.3.peg.691

2. Myo-Inositol 3-Phosphatase, EC 3.1.3.25
   H2O + 1D-myo-inositol 3-phosphate(2-) → myo-inositol + phosphate  (cytoplasm)
   Genes: 525364.3.peg.691

3. Myo-Inositol 4-Phosphatase, EC 3.1.3.25
   H2O + 1D-myo-inositol 4-phosphate(2-) → myo-inositol + phosphate  (cytoplasm)
   Genes: 525364.3.peg.691